MapMan bin: Protein biosynthesis > ribosome biogenesis > small ribosomal subunit (SSU) > SSU processome > pre-40S ribosomal subunit nuclear assembly > assembly factor (UTP11)
Species: Calamus simplicifolius
Database: MapMan bin assignment (PLAZA 5.0)
Identifier: 17.1.3.2.1.12
Parent bin: Protein biosynthesis > ribosome biogenesis > small ribosomal subunit (SSU) > SSU processome > pre-40S ribosomal subunit nuclear assembly

Genes assigned to this bin (2):
- CALSI_Maker00004269
- CALSI_Maker00011439
